A KEGG organism pathway
Organism: Massilia antarctica (Prokaryotes > Bacteria > Betaproteobacteria > Massilia)
The steps and any description are KEGG's general ones. This genome's genes are matched to them by orthology.

[Reaction sequence 1 (genes listed for only part of it)]
(1) Acetyl-CoA <=> Acetoacetyl-CoA. 2 Acetyl-CoA <=> CoA + Acetoacetyl-CoA (R00238, EC 2.3.1.9). Catalysed by acetyl-CoA C-acetyltransferase: IV454_07075, IV454_08620.
(2) Acetoacetyl-CoA + Acetyl-CoA => (S)-3-Hydroxy-3-methylglutaryl-CoA. Reaction R01978. No gene is listed for this step.
(3) (S)-3-Hydroxy-3-methylglutaryl-CoA => Acetoacetate + Acetyl-CoA. (S)-3-Hydroxy-3-methylglutaryl-CoA <=> Acetyl-CoA + Acetoacetate (R01360, EC 4.1.3.4). Catalysed by hydroxymethylglutaryl-CoA lyase: IV454_07355.
(4) Acetoacetate <=> (R)-3-Hydroxybutanoate. (R)-3-Hydroxybutanoate + NAD+ <=> Acetoacetate + NADH + H+ (R01361, EC 1.1.1.30). Catalysed by 3-hydroxybutyrate dehydrogenase: IV454_09305, IV454_27175.
(5) From the product of step 3: Acetoacetate => Acetone. Reaction R01366. No gene is listed for this step.

[Further reactions]
* Succinate semialdehyde => Succinate. Succinate semialdehyde + NAD+ + H2O <=> Succinate + NADH + H+ (R00713, EC 1.2.1.16). Catalysed by succinate-semialdehyde dehydrogenase / glutarate-semialdehyde dehydrogenase: gabD (IV454_04650).
* Succinate semialdehyde => Succinate. Succinate semialdehyde + NADP+ + H2O <=> Succinate + NADPH + H+ (R00714, EC 1.2.1.16, 1.2.1.79). Catalysed by succinate-semialdehyde dehydrogenase / glutarate-semialdehyde dehydrogenase: gabD.
* Succinate <=> Fumarate. Quinone + Succinate <=> Hydroquinone + Fumarate (R02164, EC 1.3.5.1). Catalysed by succinate dehydrogenase flavoprotein subunit: IV454_31420; succinate dehydrogenase iron-sulfur subunit: IV454_31415; succinate dehydrogenase cytochrome b subunit: sdhC (IV454_31430); succinate dehydrogenase membrane anchor subunit: sdhD (IV454_31425).
* Pyruvate => (S)-2-Acetolactate. (S)-2-Acetolactate + CO2 <=> 2 Pyruvate (R00226, EC 2.2.1.6). Catalysed by acetolactate synthase I/II/III large subunit: IV454_13920, IV454_30910; acetolactate synthase I/III small subunit: ilvN (IV454_30905).
* (S)-2-Acetolactate => (R)-Acetoin. (S)-2-Acetolactate <=> (R)-Acetoin + CO2 (R02948, EC 4.1.1.5). Catalysed by acetolactate decarboxylase: budA (IV454_04850).
* (R)-Acetoin <=> (R,R)-Butane-2,3-diol. (R,R)-Butane-2,3-diol + NAD+ <=> (R)-Acetoin + NADH + H+ (R02946, EC 1.1.1.4). Catalysed by alcohol / (R,R)-butanediol / aldehyde dehydrogenase: IV454_07100.
* Butanoyl-CoA => Crotonoyl-CoA. Butanoyl-CoA + FAD <=> FADH2 + Crotonoyl-CoA (R01175, EC 1.3.8.1). Catalysed by butyryl-CoA dehydrogenase: IV454_07085.
* (S)-3-Hydroxybutanoyl-CoA <=> Acetoacetyl-CoA. (S)-3-Hydroxybutanoyl-CoA + NAD+ <=> Acetoacetyl-CoA + NADH + H+ (R01975, EC 1.1.1.35). Catalysed by 3-hydroxyacyl-CoA dehydrogenase: IV454_11255, IV454_24465.
* (S)-3-Hydroxybutanoyl-CoA <=> Acetoacetyl-CoA. (S)-3-Hydroxybutanoyl-CoA + NADP+ <=> Acetoacetyl-CoA + NADPH + H+ (R01976, EC 1.1.1.157). Catalysed by 3-hydroxybutyryl-CoA dehydrogenase: paaC (IV454_03645).
* (R)-3-Hydroxybutanoyl-CoA <=> Acetoacetyl-CoA. (R)-3-Hydroxybutanoyl-CoA + NADP+ <=> Acetoacetyl-CoA + NADPH + H+ (R01977, EC 1.1.1.36). Catalysed by acetoacetyl-CoA reductase: phbB (IV454_08625), phbB (IV454_29445).
* (R)-3-Hydroxybutanoyl-CoA <=> Poly-beta-hydroxybutyrate. n (R)-3-Hydroxybutanoyl-CoA <=> Poly-beta-hydroxybutyrate + n CoA (R04254, EC 2.3.1.304). Catalysed by poly[(R)-3-hydroxyalkanoate] polymerase subunit PhaC: phaC (IV454_22210).
* Poly-beta-hydroxybutyrate <=> (R)-3-((R)-3-Hydroxybutanoyloxy)butanoate. Poly-beta-hydroxybutyrate + H2O <=> Poly[(R)-3-hydroxybutanoate]x + (R)-3-((R)-3-Hydroxybutanoyloxy)butanoate (R05118, EC 3.1.1.75). Catalysed by poly(3-hydroxybutyrate) depolymerase: IV454_06850, IV454_14605.

[Other genes on the map]
* IV454_27255: CoA transferase subunit
* IV454_27250: CoA transferase subunit

Name of this pathway: Butanoate metabolism - Massilia antarctica
KEGG pathway manc00650
Class: Metabolism > Carbohydrate metabolism
